Organism: Paraburkholderia eburnea. Proteins placed by automatic annotation (unreviewed entries).

Sub-pathway: L-glutamate from L-proline
Step 2 of 2: L-glutamate gamma-semialdehyde dehydrogenase (EC 1.2.1.88); proline dehydrogenase (EC 1.5.5.2). Genes: B0G62_11086 (A0A2S4M503)
  L-glutamate 5-semialdehyde + NAD(+) + H2O = L-glutamate + NADH + 2 H(+) [RHEA:30235]
  L-proline + a quinone = (S)-1-pyrroline-5-carboxylate + a quinol + H(+) [RHEA:23784]

Pathway: L-proline degradation into L-glutamate (amino-acid degradation) in Paraburkholderia eburnea.
